MapMan bin: Solute transport > carrier-mediated transport > MFS superfamily > SP family > monosaccharide transporter (AZT)
Species: Beta vulgaris subsp. vulgaris
Database: MapMan bin assignment (MapMan store resource 534)
Identifier: 24.2.2.1.4
Parent bin: Solute transport > carrier-mediated transport > MFS superfamily > SP family

Genes assigned to this bin (4):
bv6_136060_onfa bv5_115690_zuju bv9_215730_jzcj bv1_014090_cran
